Pathway: Pentose phosphate pathway - Pajaroellobacter abortibovis
KEGG pathway pabo00030
Organism: Pajaroellobacter abortibovis (Prokaryotes > Bacteria > Myxococcota > Pajaroellobacter)
Derived from the reference map by orthology, which does not show that the pathway is active here.
Class: Metabolism > Carbohydrate metabolism

The pentose phosphate pathway is a process of glucose turnover that produces NADPH as reducing equivalents and pentoses as essential parts of nucleotides. There are two different phases in the pathway. One is irreversible oxidative phase in which glucose-6P is converted to ribulose-5P by oxidative decarboxylation, and NADPH is generated. The other is reversible non-oxidative phase in which phosphorylated sugars are interconverted to generate xylulose-5P, ribulose-5P, and ribose-5P. Phosphoribosyl pyrophosphate (PRPP) formed from ribose-5P is an activated compound used in the biosynthesis of histidine and purine/pyrimidine nucleotides. This pathway map also shows the Entner-Doudoroff pathway where 6-P-gluconate is dehydrated and then cleaved into pyruvate and glyceraldehyde-3P.

## Pentose phosphate pathway, oxidative phase, glucose-6P => ribulose-5P (module M00006, complete in this genome)
1. beta-D-Glucose 6-phosphate => D-Glucono-1,5-lactone 6-phosphate. beta-D-Glucose 6-phosphate + NADP+ <=> D-Glucono-1,5-lactone 6-phosphate + NADPH + H+ (R02736, EC 1.1.1.363, 1.1.1.49). Catalysed by glucose-6-phosphate 1-dehydrogenase: BCY86_04835. Alternatively: beta-D-Glucose 6-phosphate + NAD+ <=> D-Glucono-1,5-lactone 6-phosphate + NADH + H+ (R10907, EC 1.1.1.363). Catalysed by glucose-6-phosphate 1-dehydrogenase: BCY86_04835.
2. D-Glucono-1,5-lactone 6-phosphate => 6-Phospho-D-gluconate. D-Glucono-1,5-lactone 6-phosphate + H2O <=> 6-Phospho-D-gluconate (R02035, EC 3.1.1.31). Catalysed by 6-phosphogluconolactonase: BCY86_04825.
3. 6-Phospho-D-gluconate => D-Ribulose 5-phosphate. 6-Phospho-D-gluconate + NADP+ <=> D-Ribulose 5-phosphate + CO2 + NADPH + H+ (R01528, EC 1.1.1.44). Catalysed by 6-phosphogluconate dehydrogenase: BCY86_04840. Alternatively: 6-Phospho-D-gluconate + NAD+ <=> D-Ribulose 5-phosphate + CO2 + NADH + H+ (R10221, EC 1.1.1.343). Catalysed by 6-phosphogluconate dehydrogenase: BCY86_04840.

## Pentose phosphate pathway, non-oxidative phase, fructose-6P => ribose-5P (module M00007, complete in this genome)
1. D-Fructose 6-phosphate + D-Glyceraldehyde 3-phosphate <=> D-Erythrose 4-phosphate + D-Xylulose 5-phosphate (R01067, EC 2.2.1.1). Catalysed by transketolase: BCY86_04820.
2. D-Erythrose 4-phosphate + D-Fructose 6-phosphate <=> Sedoheptulose 7-phosphate + D-Glyceraldehyde 3-phosphate. Sedoheptulose 7-phosphate + D-Glyceraldehyde 3-phosphate <=> D-Erythrose 4-phosphate + D-Fructose 6-phosphate (R08575, EC 2.2.1.2). Catalysed by transaldolase: BCY86_07960.
3. Sedoheptulose 7-phosphate + D-Glyceraldehyde 3-phosphate <=> D-Ribose 5-phosphate + D-Xylulose 5-phosphate (R01641, EC 2.2.1.1). Catalysed by transketolase: BCY86_04820.
4. D-Xylulose 5-phosphate <=> D-Ribulose 5-phosphate. D-Ribulose 5-phosphate <=> D-Xylulose 5-phosphate (R01529, EC 5.1.3.1). Catalysed by ribulose-phosphate 3-epimerase: BCY86_00140.
5. D-Ribulose 5-phosphate <=> D-Ribose 5-phosphate. Reaction R01056. No gene is listed for this step.

## Pentose phosphate pathway (Pentose phosphate cycle) (module M00004, partly present)
1. beta-D-Glucose 6-phosphate => D-Glucono-1,5-lactone 6-phosphate. Reaction R02736 (BCY86_04835), as in step 1 of module M00006. Alternatively: Reaction R10907 (BCY86_04835), as in step 1 of module M00006.
2. D-Glucono-1,5-lactone 6-phosphate => 6-Phospho-D-gluconate. Reaction R02035 (BCY86_04825), as in step 2 of module M00006.
3. 6-Phospho-D-gluconate => D-Ribulose 5-phosphate. Reaction R01528 (BCY86_04840), as in step 3 of module M00006. Alternatively: Reaction R10221 (BCY86_04840), as in step 3 of module M00006.
4. D-Ribulose 5-phosphate <=> D-Xylulose 5-phosphate. Reaction R01529 (BCY86_00140), as in step 4 of module M00007.
5. From the product of step 3: D-Ribulose 5-phosphate <=> D-Ribose 5-phosphate. Reaction R01056. No gene is listed for this step.
6. D-Ribose 5-phosphate + D-Xylulose 5-phosphate <=> Sedoheptulose 7-phosphate + D-Glyceraldehyde 3-phosphate. Reaction R01641 (BCY86_04820), as in step 3 of module M00007.
7. Sedoheptulose 7-phosphate + D-Glyceraldehyde 3-phosphate <=> D-Erythrose 4-phosphate + D-Fructose 6-phosphate. Reaction R08575 (BCY86_07960), as in step 2 of module M00007.
8. D-Erythrose 4-phosphate + D-Xylulose 5-phosphate <=> D-Fructose 6-phosphate + D-Glyceraldehyde 3-phosphate. Reaction R01067 (BCY86_04820), as in step 1 of module M00007.
9. D-Fructose 6-phosphate <=> alpha-D-Glucose 6-phosphate. alpha-D-Glucose 6-phosphate <=> D-Fructose 6-phosphate (R13199, EC 5.3.1.9). Catalysed by glucose-6-phosphate isomerase: BCY86_04290.
10. alpha-D-Glucose 6-phosphate <=> beta-D-Glucose 6-phosphate (R02739, EC 5.3.1.9). Catalysed by glucose-6-phosphate isomerase: BCY86_04290.

## Further reactions
- D-Fructose 1,6-bisphosphate <=> D-Glyceraldehyde 3-phosphate. D-Fructose 1,6-bisphosphate <=> Glycerone phosphate + D-Glyceraldehyde 3-phosphate (R01068, EC 4.1.2.13). Catalysed by fructose-bisphosphate aldolase, class I: BCY86_08490.
- D-Ribose 5-phosphate <=> 5-Phospho-alpha-D-ribose 1-diphosphate. ATP + D-Ribose 5-phosphate <=> AMP + 5-Phospho-alpha-D-ribose 1-diphosphate (R01049, EC 2.7.6.1). Catalysed by ribose-phosphate pyrophosphokinase: BCY86_06190.
- D-Fructose 1,6-bisphosphate => D-Fructose 6-phosphate. D-Fructose 1,6-bisphosphate + H2O <=> D-Fructose 6-phosphate + Orthophosphate (R00762, EC 3.1.3.11). Catalysed by fructose-1,6-bisphosphatase I: BCY86_08485.
- alpha-D-Glucose 6-phosphate <=> beta-D-Fructose 6-phosphate (R02740, EC 5.3.1.9). Catalysed by glucose-6-phosphate isomerase: BCY86_04290.
- alpha-D-Ribose 1-phosphate <=> D-Ribose 5-phosphate (R01057, EC 5.4.2.2). Catalysed by phosphomannomutase / phosphoglucomutase: BCY86_00480.

## Other genes on the map
- BCY86_04910: ribose 5-phosphate isomerase

## Modules complete in this genome
- PRPP biosynthesis, ribose-5P => PRPP (M00005)
- Pentose phosphate pathway, oxidative phase, glucose-6P => ribulose-5P (M00006)
- Pentose phosphate pathway, non-oxidative phase, fructose-6P => ribose-5P (M00007)
